RNA processing > RNA modification > tRNA methylation > TRM11-TRM112 tRNA guanosine-methyltransferase complex > component TRM11
Trochodendron aralioides, MapMan bin assignment (PLAZA 5.0)

Identifier: 16.5.7.5.1
Parent bin: RNA processing > RNA modification > tRNA methylation > TRM11-TRM112 tRNA guanosine-methyltransferase complex

Genes assigned to this bin (3):
- TAR116G0002
- TAR628G0087
- TAR628G0283
